Organism: Camelina sativa
Source: PlantRegMap
Method: promoter motif matches that lie in conserved elements or pass the FunTFBS conservation filter

Targets with a functional binding site (FunTFBS) (222):
ATIPCS2, Csa00518s110, Csa01g003200, Csa01g006630, Csa01g009540, Csa01g013130, Csa01g013150, Csa01g013360, Csa01g017780, Csa01g021040, Csa01g022070, Csa01g022690, Csa01g024750, Csa01g030190, Csa01g030200, Csa01g031090, Csa01g031920, Csa01g035030, Csa01g037840, Csa01g041790, Csa02g007580, Csa02g065400, Csa02g073520, Csa03g001580, Csa03g002010,
Csa03g017480, Csa03g029460, Csa03g029490, Csa03g030560, Csa03g031110, Csa03g036460, Csa03g038530, Csa03g047050, Csa03g056510, Csa03g058790, Csa03g062150, Csa04g030610, Csa04g035650, Csa04g036580, Csa04g037010, Csa04g053630, Csa04g055530, Csa05g001440, Csa05g002790, Csa05g013870, Csa05g020240, Csa05g035270, Csa05g048530, Csa05g068780, Csa05g094370,
Csa06g011380, Csa06g021310, Csa06g022380, Csa06g024950, Csa06g030010, Csa06g033480, Csa06g037440, Csa06g037480, Csa06g038530, Csa06g043580, Csa06g045030, Csa07g001780, Csa07g002200, Csa07g002490, Csa07g007800, Csa07g015400, Csa07g016880, Csa07g032390, Csa07g040440, Csa07g062570, Csa07g066100, Csa08g004510, Csa08g005690, Csa08g006360, Csa08g008340,
Csa08g012500, Csa08g013860, Csa08g034790, Csa08g049200, Csa08g049790, Csa08g053360, Csa08g053370, Csa08g059270, Csa08g062480, Csa08g063340, Csa09g002520, Csa09g005080, Csa09g022490, Csa09g034040, Csa09g034420, Csa09g034530, Csa09g042490, Csa09g062080, Csa09g064790, Csa09g070180, Csa09g070330, Csa09g071220, Csa09g072570, Csa09g077590, Csa09g077600,
Csa09g077800, Csa09g079630, Csa09g081530, Csa09g085960, Csa09g086210, Csa09g088310, Csa09g099240, Csa09g099380, Csa10g009460, Csa10g009740, Csa10g023020, Csa10g023210, Csa10g045160, Csa11g003120, Csa11g005690, Csa11g014010, Csa11g022330, Csa11g024300, Csa11g026260, Csa11g027840, Csa11g055700, Csa11g071860, Csa11g085310, Csa11g099410, Csa12g001040,
Csa12g009500, Csa12g013660, Csa12g025670, Csa12g030660, Csa12g030690, Csa12g051960, Csa13g015200, Csa13g017140, Csa13g022650, Csa13g023000, Csa13g042000, Csa13g047420, Csa13g047730, Csa14g001510, Csa14g008790, Csa14g008800, Csa14g010960, Csa14g026620, Csa14g032720, Csa14g032780, Csa14g034900, Csa14g037680, Csa14g037690, Csa14g050900, Csa14g057420,
Csa14g058840, Csa15g019720, Csa15g024720, Csa15g024930, Csa15g032080, Csa15g049840, Csa15g049850, Csa15g052790, Csa15g071720, Csa15g076170, Csa15g079340, Csa15g083910, Csa16g001780, Csa16g002530, Csa16g002570, Csa16g005870, Csa16g007660, Csa16g009680, Csa16g009950, Csa16g032920, Csa16g036000, Csa16g038960, Csa16g038970, Csa16g040470, Csa16g042670,
Csa16g043360, Csa16g043580, Csa17g002120, Csa17g002130, Csa17g003850, Csa17g010770, Csa17g013030, Csa17g021710, Csa17g027310, Csa17g029640, Csa17g030960, Csa17g034850, Csa17g034890, Csa17g039100, Csa17g062190, Csa17g070870, Csa17g072700, Csa17g088280, Csa17g091770, Csa17g094060, Csa18g002070, Csa18g010780, Csa18g014500, Csa18g031830, Csa19g016250,
Csa19g016270, Csa19g021950, Csa19g023600, Csa19g027690, Csa19g031640, Csa19g036160, Csa19g037940, Csa19g056210, Csa19g058290, Csa19g058300, Csa20g001230, Csa20g017980, Csa20g023890, Csa20g024760, Csa20g024770, Csa20g027140, Csa20g028470, Csa20g030460, Csa20g038290, Csa20g066950, Csa20g076020, Csa20g079560

Regulon: Csa11g030400 targets
